# Protein homeostasis > protein quality control > cytosolic  Hsp70 chaperone system

Organism: Zea mays
Source: MapMan bin assignment (PLAZA 5.0)

Protein homeostasis > protein quality control > cytosolic  Hsp70 chaperone system > chaperone (Hsp70) (8):
- LOC103651028 (heat shock 70 kDa protein-like)
- LOC103635762 (probable mediator of RNA polymerase II transcription subunit 37c)
- LOC103650526 (probable mediator of RNA polymerase II transcription subunit 37c)
- LOC100501536 (heat shock protein 1)
- LOC100272911 (uncharacterized LOC100272911)
- LOC100281706 (Heat shock 70 kDa protein 8)
- LOC103639924 (heat shock 70 kDa protein 4)
- LOC100281806 (Heat shock cognate 70 kDa protein 2)

Protein homeostasis > protein quality control > cytosolic  Hsp70 chaperone system > co-chaperone (Hsp40) (24):
LOC100191212, LOC100191411, LOC100192576, LOC100193031, LOC100194306, LOC100216704, LOC100273210, LOC100280317, LOC100282636, LOC100282723, LOC100282737, LOC100283585, LOC100283703, LOC100284051, LOC100381679, LOC100382308, LOC100382437, LOC103636214, LOC103640467, LOC103641254, LOC109942943, Zm00001eb103670, Zm00001eb107580, Zm00001eb379790

Protein homeostasis > protein quality control > cytosolic  Hsp70 chaperone system > nucleotide exchange factor (FES1) (3):
- LOC100274023 (uncharacterized LOC100274023)
- LOC100275241 (uncharacterized LOC100275241)
- LOC100279983 (Fes1A)

Protein homeostasis > protein quality control > cytosolic  Hsp70 chaperone system > nucleotide exchange factor (BAG) (11):
LOC100284440, Zm00001eb374660, Zm00001eb268040, Zm00001eb103150, LOC100280475, Zm00001eb256820, LOC100384516, LOC100273657, LOC103645928, LOC100282967, LOC100276280

Identifier: 19.1.5
Parent bin: Protein homeostasis > protein quality control
Child terms with annotated genes: Protein homeostasis > protein quality control > cytosolic  Hsp70 chaperone system > chaperone (Hsp70) (8); Protein homeostasis > protein quality control > cytosolic  Hsp70 chaperone system > co-chaperone (Hsp40) (24); Protein homeostasis > protein quality control > cytosolic  Hsp70 chaperone system > nucleotide exchange factor (FES1) (3); Protein homeostasis > protein quality control > cytosolic  Hsp70 chaperone system > nucleotide exchange factor (BAG) (11)
